L-leucine biosynthesis in Chryseobacterium potabilaquae

Class: Amino-acid biosynthesis. Proteins placed by automatic annotation (unreviewed entries).

Sub-pathway: L-leucine from 3-methyl-2-oxobutanoate
Step 2 of 4: 3-isopropylmalate dehydratase (EC 4.2.1.33). Genes: leuC (CHRY9293_02345, A0A6N4X5M5), leuD (CHRY9293_02346, A0A6N4X9J4)
  (2R,3S)-3-isopropylmalate = (2S)-2-isopropylmalate [RHEA:32287]
Step 3 of 4: 3-isopropylmalate dehydrogenase (EC 1.1.1.85). Genes: leuB (CHRY9293_02347, A0A6N4XA22)
  (2R,3S)-3-isopropylmalate + NAD(+) = 4-methyl-2-oxopentanoate + CO2 + NADH [RHEA:32271]
Step 4 of 4: branched-chain-amino-acid transaminase (EC 2.6.1.42). Genes: ilvE (CHRY9293_00175, A0A6N4X1S5), ilvK (CHRY9293_03240, A0A6N4XEW1)
  L-leucine + 2-oxoglutarate = 4-methyl-2-oxopentanoate + L-glutamate [RHEA:18321]
  L-valine + 2-oxoglutarate = 3-methyl-2-oxobutanoate + L-glutamate [RHEA:24813]
  L-isoleucine + 2-oxoglutarate = (S)-3-methyl-2-oxopentanoate + L-glutamate [RHEA:24801]
